Arginine biosynthesis in Xanthomonas oryzae pv. oryzae PXO99A

Genome GCF_000019585.2 (Gammaproteobacteria); 9 of 12 orthologous groups present.

- ArgA, N-acetylglutamate synthase (COG1246; EC 2.3.1.1): PXO_RS09345 (WP_011408722.1, 150 aa)
  L-glutamate + acetyl-CoA = N-acetyl-L-glutamate + CoA + H(+)
- ArgC, N-acetyl-gamma-glutamylphosphate reductase (COG0002; EC 1.2.1.38): PXO_RS09365 (WP_041182650.1, 316 aa)
  N-acetyl-L-glutamate 5-semialdehyde + phosphate + NADP(+) = N-acetyl-L-glutamyl 5-phosphate + NADPH + H(+)
- ArgD, Acetylornithine aminotransferase (COG4992; EC 2.6.1.11;EC 2.6.1.17): PXO_RS09680 (WP_011259128.1, 498 aa), PXO_RS18870 (WP_012445828.1, 408 aa)
  N(2)-acetyl-L-ornithine + 2-oxoglutarate = N-acetyl-L-glutamate 5-semialdehyde + L-glutamate; N-succinyl-(2S,6S)-2,6-diaminopimelate + 2-oxoglutarate = (S)-2-succinylamino-6-oxoheptanedioate + L-glutamate
- ArgE, Acetylornithine deacetylase (COG0624; EC 3.5.1.16): PXO_RS09350 (WP_011259280.1, 366 aa), PXO_RS13815 (WP_012445172.1, 376 aa), PXO_RS18390 (WP_011407897.1, 497 aa)
  N(2)-acetyl-L-ornithine + H2O = L-ornithine + acetate
- CarA, Carbamoylphosphate synthase small subunit (COG0505; EC 6.3.5.5): PXO_RS08200 (WP_011259464.1, 374 aa)
  hydrogencarbonate + L-glutamine + 2 ATP + H2O = carbamoyl phosphate + L-glutamate + 2 ADP + phosphate + 2 H(+)
- CarB, Carbamoylphosphate synthase large subunit (COG0458; EC 6.3.5.5): PXO_RS08210 (WP_011259463.1, 1080 aa)
  hydrogencarbonate + L-glutamine + 2 ATP + H2O = carbamoyl phosphate + L-glutamate + 2 ADP + phosphate + 2 H(+)
- ArgF, Ornithine carbamoyltransferase (COG0078; EC 2.1.3.3): PXO_RS09335 (WP_011259283.1, 341 aa)
  carbamoyl phosphate + L-ornithine = L-citrulline + phosphate + H(+)
- ArgG, Argininosuccinate synthase (COG0137; EC 6.3.4.5): PXO_RS09340 (WP_011408723.1, 413 aa)
  L-citrulline + L-aspartate + ATP = 2-(N(omega)-L-arginino)succinate + AMP + diphosphate + H(+)
- ArgH, Argininosuccinate lyase (COG0165; EC 4.3.2.1): PXO_RS09370 (WP_011408717.1, 431 aa)
  2-(N(omega)-L-arginino)succinate = fumarate + L-arginine
Not found in this genome: ArgJ (COG1364), ArgB (COG0548), ArgD (COG0160)
